EMBL GEMs Desulfacinum infernum DSM 9756: Glycolysis / Gluconeogenesis
Organism: Desulfacinum infernum DSM 9756
23 reactions and 32 genes.
The model file names no subsystems; reactions are grouped by the subsystem or pathway that their identifiers have in BiGG, VMH, KEGG or MetaCyc, so a group may be only a fragment of its pathway.

1. Enolase, EC 4.2.1.11
   D-Glycerate 2-phosphate <-> H2O + Phosphoenolpyruvate  (cytosol)
   Genes: WP_073039947.1

2. Pyruvate kinase, EC 2.7.1.40
   ADP + H+ + Phosphoenolpyruvate -> ATP + Pyruvate  (cytosol)
   Genes: WP_073038872.1

3. L-lactate dehydrogenase, EC 1.1.1.27
   L-Lactate + NAD+ <-> H+ + NADH + Pyruvate  (cytosol)
   Genes: WP_073040196.1

4. Phosphoenolpyruvate synthase, EC 2.7.9.2
   ATP + H2O + Pyruvate -> AMP + 2 H+ + Phosphoenolpyruvate + Phosphate  (cytosol)
   Genes: WP_073040524.1 or WP_073040542.1 or WP_073040835.1

5. Glucose 6 phosphate isomerase, EC 5.3.1.9
   Beta D glucose 6 phosphate <-> D-Fructose 6-phosphate  (cytosol)
   Genes: WP_084076454.1

6. Fructose 6-phosphate aldolase, EC 4.1.2
   D-Fructose 6-phosphate <-> Dihydroxyacetone + Glyceraldehyde 3-phosphate  (cytosol)

7. Fructose-bisphosphate aldolase, EC 4.1.2.13
   D-Fructose 1,6-bisphosphate <-> Dihydroxyacetone phosphate + Glyceraldehyde 3-phosphate  (cytosol)
   Genes: WP_073036026.1 or WP_073037203.1

8. Triose-phosphate isomerase, EC 5.3.1.1
   Dihydroxyacetone phosphate <-> Glyceraldehyde 3-phosphate  (cytosol)
   Genes: WP_073038485.1 or WP_073038486.1

9. Glyceraldehyde-3-phosphate dehydrogenase, EC 1.2.1.59
   Glyceraldehyde 3-phosphate + NAD+ + Phosphate <-> 3-Phospho-D-glyceroyl phosphate + H+ + NADH  (cytosol)
   Genes: WP_073038483.1 or WP_073038484.1

10. Glyceraldehyde-3-phosphate dehydrogenase (NAD(P)+) (phosphorylating), EC 1.2.1.59
   3-Phospho-D-glyceroyl phosphate + H+ + NADPH -> Glyceraldehyde 3-phosphate + NADP+ + Phosphate  (cytosol)
   Genes: WP_073038484.1

11. Phosphoglycerate kinase, EC 2.7.2.3
   3-Phospho-D-glycerate + ATP <-> 3-Phospho-D-glyceroyl phosphate + ADP  (cytosol)
   Genes: WP_073038485.1

12. Phosphofructokinase, EC 2.7.1.11
   ATP + D-Fructose 6-phosphate -> ADP + D-Fructose 1,6-bisphosphate + H+  (cytosol)
   Genes: WP_073039209.1 or WP_073040638.1

13. Fructose-bisphosphatase, EC 3.1.3.11
   D-Fructose 1,6-bisphosphate + H2O -> D-Fructose 6-phosphate + Phosphate  (cytosol)
   Genes: WP_073038717.1 or WP_073038760.1 or WP_073041664.1

14. Glucose-6-phosphate isomerase, EC 5.3.1.9
   D-Glucose 6-phosphate <-> D-Fructose 6-phosphate  (cytosol)
   Genes: WP_084076454.1

15. Glycine-cleavage complex, EC 1.8.1.4
   NAD+ + Dihydrolipolprotein -> H+ + NADH + Lipoylprotein  (cytosol)
   Genes: WP_073037169.1 or WP_073038433.1 or (WP_073037161.1 and WP_073037162.1 and WP_073037164.1 and WP_073037169.1)

16. Hexokinase (D-glucose:ATP), EC 2.7.1.2
   ATP + D-Glucose -> ADP + D-Glucose 6-phosphate + H+  (cytosol)
   Genes: WP_073041666.1

17. PEPCK re, EC 4.1.1.32
   GTP + Oxaloacetate -> CO2 + GDP + Phosphoenolpyruvate  (cytosol)
   Genes: WP_073040712.1

18. Phosphoglycerate mutase, EC 5.4.2.12
   D-Glycerate 2-phosphate <-> 3-Phospho-D-glycerate  (cytosol)
   Genes: WP_073037885.1 or WP_073038673.1

19. 1,4-alpha-glucan branching enzyme (glycogen -> bglycogen), EC 2.4.1.18
   Glycogen -> Branching glycogen  (cytosol)
   Genes: WP_073041524.1

20. Glycogen debranching enzyme (bglycogen -> glycogen), EC 2.4.1.18
   Branching glycogen -> Glycogen  (cytosol)

21. Glycogen phosphorylase
   Glycogen + Phosphate -> D-Glucose 1-phosphate  (cytosol)
   Genes: WP_073037611.1 or WP_073041524.1

22. Glucose-1-phosphate adenylyltransferase, EC 2.7.7.27
   ATP + D-Glucose 1-phosphate + H+ -> ADPglucose + Diphosphate  (cytosol)
   Genes: WP_073040204.1

23. Glycogen synthase (ADPGlc), EC 2.4.1.21
   ADPglucose -> ADP + Glycogen + H+  (cytosol)
   Genes: WP_073039532.1 or WP_084076633.1

Genes: WP_073039947.1, WP_073036026.1, WP_073037203.1, WP_073038717.1, WP_073038760.1, WP_073041664.1, WP_084076454.1, WP_073038483.1, WP_073038484.1, WP_073037169.1, WP_073038433.1, WP_073037161.1, WP_073037162.1, WP_073037164.1, WP_073041524.1, WP_073037611.1, WP_073039532.1, WP_084076633.1, WP_073040204.1, WP_073041666.1, WP_073040196.1, WP_073040712.1, WP_073039209.1, WP_073040638.1, WP_073038485.1, WP_073037885.1, WP_073038673.1, WP_073040524.1, WP_073040542.1, WP_073040835.1, WP_073038872.1, WP_073038486.1